A KEGG organism pathway
Organism: Eptesicus fuscus (big brown bat) (Eukaryotes > Animals > Mammals > Chiroptera)
Derived from the reference map by orthology, which does not show that the pathway is active here.

## Interactions and regulation (reference wiring, genes placed by orthology)
AMFR activates the complex of UBA52 group (UBA52, RPS27A, UBB, UBC, 103296800 [RP-L40e], 129148793 [RP-L40e], 103287377 [RP-S27Ae], 103300845 [RP-S27Ae]) + MFN1 group (MFN1, MFN2, RHOT1, RHOT2, FKBP8, TOMM70) by ubiquitination.
SMURF1/SMURF2 activates the complex of UBA52 group + MFN1 group by ubiquitination.
TRAF2 activates the complex of UBA52 group + MFN1 group by ubiquitination.
MARCHF5 activates the complex of UBA52 group + MFN1 group by ubiquitination.
AMBRA1 activates PINK1 and HUWE1.
PINK1 activates BCL2L1 by phosphorylation.
BCL2L1 inhibits PGAM5.
PGAM5 inhibits FUNDC1 by dephosphorylation.
FUNDC1 binds GABARAPL2 group (GABARAPL2, GABARAPL1, GABARAP, MAP1LC3B, MAP1LC3A, 129150724 [GABARAP], 129151270 [GABARAP], 129151762 [MAP1LC]).
HUWE1 activates the complex of UBA52 group + MFN1 group by ubiquitination.
The complex of PINK1 + TOMM40L/TOMM40/103293999 [TOM40] + TOMM70 + TOMM20L/TOMM20 + TOMM7 group (TOMM7, 103292728 [TOM7], 114231049 [TOM7], 129148069 [TOM7]) activates SIAH1/103299113 [SIAH1]/129150784 [SIAH1], ARIH1 and BECN1/BECN2/103287555 [BECN].
The complex of PINK1 + TOMM40L/TOMM40/103293999 [TOM40] + TOMM70 + TOMM20L/TOMM20 + TOMM7 group activates PRKN by phosphorylation.
ARIH1 activates the complex of UBA52 group + MFN1 group by ubiquitination.
SIAH1/103299113 [SIAH1]/129150784 [SIAH1] activates the complex of UBA52 group + MFN1 group by ubiquitination.
PRKN activates the complex of UBA52 group + MFN1 group by ubiquitination.
PRKN inhibits MFN2.
MFN2 binds OPA1.
MUL1 activates the complex of UBA52 group + MFN1 group by ubiquitination.
TBK1 activates SQSTM1, CALCOCO2 and OPTN by phosphorylation.
CALCOCO2 binds GABARAPL2 group.
SQSTM1 binds GABARAPL2 group.
OPTN binds GABARAPL2 group.
USP8 activates PRKN.
USP15 inhibits MFN1 group.
MFN1 group binds TAX1BP1, SQSTM1, CALCOCO2, OPTN and NBR1.
TAX1BP1 binds GABARAPL2 group.
NBR1 binds GABARAPL2 group.
USP30 inhibits MFN1 group.
CSNK2A2/CSNK2A1/CSNK2B inhibits FUNDC1 by phosphorylation.
SRC inhibits FUNDC1 by phosphorylation.
ULK1 activates FUNDC1, BNIP3 and BNIP3L by phosphorylation.
BNIP3L binds GABARAPL2 group.
BNIP3 binds GABARAPL2 group.
EIF2AK3 phosphorylates EIF2S1.
EIF2S1 activates ATF4.
ATF4 induces expression of PRKN.
HRAS group (HRAS, KRAS, NRAS, MRAS, RRAS, RRAS2, 103303300 [RRAS2]) indirectly activates HIF1A.
HIF1A induces expression of BNIP3 and BNIP3L.
MAPK10/MAPK8/MAPK9 activates JUN by phosphorylation.
E2F1 induces expression of BNIP3.
RELA represses expression of BNIP3.
BCL2L13 binds GABARAPL2 group.
FKBP8 binds GABARAPL2 group.
MUL1 binds GABARAPL2 group.
SAMM50 binds GABARAPL2 group.
PHB2 binds GABARAPL2 group.
NLRX1 binds GABARAPL2 group.
MTX2/MTX1/MTX3 binds GABARAPL2 group.
FOXO3 activates CITED2.
CITED2 represses expression of BNIP3L.
SP1 induces expression of BNIP3L.
TP53 induces expression of BNIP3L.
RABGEF1 activates RAB5A/RAB5B/RAB5C.
The complex of MON1B/MON1A + CCZ1 activates RAB7A/RAB7B.
PRKN indirectly activates MITF, TFEB and TFE3.
FIS1 activates TBC1D15/TBC1D17.
TBC1D15/TBC1D17 activates RAB7A/RAB7B.

## Genes
HRAS (103302548): GTPase HRas isoform X1 [K02833]
103296800: ubiquitin-large subunit ribosomal protein L40e [K02927]
UBA52 (103299537): ubiquitin-60S ribosomal protein L40 [K02927]
129148793: ubiquitin-large subunit ribosomal protein L40e [K02927]
103287377: ubiquitin-small subunit ribosomal protein S27Ae [K02977]
103300845: ubiquitin-small subunit ribosomal protein S27Ae [K02977]
RPS27A (103305394): ubiquitin-40S ribosomal protein S27a [K02977]
CSNK2A2 (103284542): casein kinase II subunit alpha' [K03097; EC 2.7.11.1]
CSNK2A1 (103285597): LOW QUALITY PROTEIN: casein kinase II subunit alpha [K03097; EC 2.7.11.1]
CSNK2B (103300471): casein kinase II subunit beta isoform X2 [K03115]
TRAF2 (103295968): TNF receptor-associated factor 2 [K03173; EC 2.3.2.27]
EIF2S1 (103283643): eukaryotic translation initiation factor 2 subunit 1 [K03237]
ATF4 (103288848): cyclic AMP-dependent transcription factor ATF-4 [K04374]
MAPK10 (103287875): mitogen-activated protein kinase 10 isoform X1 [K04440; EC 2.7.11.24]
MAPK8 (103292821): mitogen-activated protein kinase 8 isoform X1 [K04440; EC 2.7.11.24]
MAPK9 (103301660): mitogen-activated protein kinase 9 isoform X2 [K04440; EC 2.7.11.24]
JUN (103284067): transcription factor Jun [K04448]
TP53 (103296897): cellular tumor antigen p53 isoform X2 [K04451]
SIAH1 (103295867): E3 ubiquitin-protein ligase SIAH1 isoform X1 [K04506; EC 2.3.2.27]
103299113: E3 ubiquitin-protein ligase Siah1-like [K04506; EC 2.3.2.27]
129150784: LOW QUALITY PROTEIN: E3 ubiquitin-protein ligase SIAH1-like [K04506; EC 2.3.2.27]
PRKN (103299829): E3 ubiquitin-protein ligase parkin isoform X1 [K04556; EC 2.3.2.31]
BCL2L1 (103285583): bcl-2-like protein 1 [K04570]
SMURF1 (103287090): E3 ubiquitin-protein ligase SMURF1 isoform X1 [K04678; EC 2.3.2.26]
SMURF2 (103293129): E3 ubiquitin-protein ligase SMURF2 isoform X1 [K04678; EC 2.3.2.26]
SP1 (103285347): transcription factor Sp1 isoform X1 [K04684]
RELA (103291087): transcription factor p65 isoform X1 [K04735]
TBK1 (103292497): serine/threonine-protein kinase TBK1 isoform X1 [K05410; EC 2.7.11.10]
PINK1 (103291980): serine/threonine-protein kinase PINK1, mitochondrial isoform X1 [K05688; EC 2.7.11.1]
SRC (103293309): proto-oncogene tyrosine-protein kinase Src [K05704; EC 2.7.10.2]
MFN2 (103295334): mitofusin-2 [K06030; EC 3.6.5.-]
SAMM50 (103298630): outer membrane protein insertion porin family [K07277]
KRAS (103285154): GTPase KRas isoform X1 [K07827]
NRAS (103291212): GTPase NRas [K07828]
RRAS (103297766): ras-related protein R-Ras [K07829]
RRAS2 (103294676): ras-related protein R-Ras2 isoform X1 [K07830]
103303300: ras-related protein R-Ras2-like [K07830]
MRAS (103296185): ras-related protein M-Ras [K07831]
RHOT1 (103291674): mitochondrial Rho GTPase 1 isoform X1 [K07870; EC 3.6.5.-]
RHOT2 (103300759): mitochondrial Rho GTPase 2 isoform X2 [K07871; EC 3.6.5.-]
RAB5A (103296869): ras-related protein Rab-5A [K07887]
RAB5B (103292407): ras-related protein Rab-5B [K07888]
RAB5C (103293097): ras-related protein Rab-5C [K07889]
RAB7A (103302274): ras-related protein Rab-7a [K07897; EC 3.6.5.2]
RAB7B (103297486): ras-related protein Rab-7b [K07898]
HIF1A (103283673): hypoxia-inducible factor 1-alpha [K08268]
103287555: beclin-2-like [K08334]
BECN1 (103293073): beclin-1 [K08334]
BECN2 (129148305): beclin-2 [K08334]
GABARAPL2 (103284380): gamma-aminobutyric acid receptor-associated protein-like 2 [K08341]
GABARAPL1 (103285084): gamma-aminobutyric acid receptor-associated protein-like 1 [K08341]
GABARAP (103296928): gamma-aminobutyric acid receptor-associated protein [K08341]
129150724: gamma-aminobutyric acid receptor-associated protein-like 2 [K08341]
129151270: gamma-aminobutyric acid receptor-associated protein-like 1 [K08341]
UBB (129147345): polyubiquitin-B [K08770]
UBC (129148079): polyubiquitin-C isoform X1 [K08770]
EIF2AK3 (103297430): eukaryotic translation initiation factor 2-alpha kinase 3 isoform X1 [K08860; EC 2.7.11.1]
TFE3 (103301295): transcription factor E3 [K09105]
FOXO3 (103299785): forkhead box protein O3 isoform X1 [K09408]
MITF (103297449): microphthalmia-associated transcription factor [K09455]
FKBP8 (103299539): peptidyl-prolyl cis-trans isomerase FKBP8 isoform X3 [K09574; EC 5.2.1.8]
MAP1LC3B (103284438): microtubule-associated proteins 1A/1B light chain 3B isoform X2 [K10435]
MAP1LC3A (103293359): microtubule-associated proteins 1A/1B light chain 3A isoform X2 [K10435]
129151762: microtubule-associated proteins 1A/1B light chain 3B-like [K10435]
HUWE1 (103301346): E3 ubiquitin-protein ligase HUWE1 [K10592; EC 2.3.2.26]
AMFR (103295847): E3 ubiquitin-protein ligase AMFR isoform X1 [K10636; EC 2.3.2.36]
MARCHF5 (103300067): E3 ubiquitin-protein ligase MARCHF5 [K10660; EC 2.3.2.27]
103293999: mitochondrial import receptor subunit TOM40 [K11518]
TOMM40L (103296480): mitochondrial import receptor subunit TOM40 [K11518]
TOMM40 (103301405): mitochondrial import receptor subunit TOM40 [K11518]
USP8 (103287423): ubiquitin carboxyl-terminal hydrolase 8 isoform X1 [K11839; EC 3.4.19.12]
USP30 (103286900): ubiquitin carboxyl-terminal hydrolase 30 isoform X1 [K11851; EC 3.4.19.12]
ARIH1 (103294958): E3 ubiquitin-protein ligase ARIH1 [K11968; EC 2.3.2.31]
NLRX1 (103293715): NLR family member X1 [K12653]
VCP (103286453): transitional endoplasmic reticulum ATPase [K13525]
SQSTM1 (103301663): sequestosome-1 isoform X1 [K14381]
BNIP3 (103288623): BCL2/adenovirus E1B 19 kDa protein-interacting protein 3 [K15464]
BNIP3L (103295049): BCL2/adenovirus E1B 19 kDa protein-interacting protein 3-like isoform X2 [K15465]
BCL2L13 (103304091): Bcl-2-like protein 13 [K15485]
TFEB (103301926): transcription factor EB [K15590]
PGAM5 (103300354): serine/threonine-protein phosphatase PGAM5, mitochondrial isoform X1 [K15637; EC 3.1.3.16]
MUL1 (103291982): mitochondrial ubiquitin ligase activator of NFKB 1 [K15688; EC 2.3.2.27]
OPA1 (103295205): dynamin-like 120 kDa protein, mitochondrial isoform X1 [K17079; EC 3.6.5.5]
PHB2 (103289037): prohibitin 2 [K17081]
E2F1 (103293372): transcription factor E2F1 [K17454]
TOMM70 (103302612): mitochondrial import receptor subunit TOM70 [K17768]
TOMM20L (103283696): mitochondrial import receptor subunit TOM20 [K17770]
TOMM20 (103304733): mitochondrial import receptor subunit TOM20 [K17770]
TOMM7 (103292041): mitochondrial import receptor subunit TOM7 homolog [K17771]
103292728: mitochondrial import receptor subunit TOM7 homolog [K17771]
114231049: mitochondrial import receptor subunit TOM7 homolog [K17771]
129148069: mitochondrial import receptor subunit TOM7 homolog [K17771]
MTX2 (103283289): metaxin [K17776]
MTX1 (103298898): metaxin [K17776]
MTX3 (103305229): metaxin [K17776]
ATG9A (103289297): autophagy-related protein 9A isoform X1 [K17907]
ATG9B (103301780): autophagy-related protein 9B [K17907]
FIS1 (103286009): mitochondrial fission 1 protein [K17969]
AMBRA1 (103291023): activating molecule in BECN1-regulated autophagy protein 1 isoform X1 [K17985]
FUNDC1 (103296421): FUN14 domain-containing protein 1 [K17986]
NBR1 (103293059): next to BRCA1 gene 1 protein isoform X1 [K17987]
TBC1D17 (103297614): TBC1 domain family member 17 [K19945]
OPTN (103294026): optineurin isoform X1 [K19946]
RABGEF1 (103286061): rab5 GDP/GTP exchange factor isoform X2 [K20131]
TBC1D15 (103298766): TBC1 domain family member 15 isoform X3 [K20168]
MON1B (103284386): vacuolar fusion protein MON1 homolog B isoform X2 [K20195]
MON1A (103298700): vacuolar fusion protein MON1 homolog A isoform X1 [K20195]
USP15 (103292490): ubiquitin carboxyl-terminal hydrolase 15 isoform X1 [K21343; EC 3.4.19.12]
TAX1BP1 (103291662): tax1-binding protein 1 isoform X2 [K21347]
CALCOCO2 (103297088): calcium-binding and coiled-coil domain-containing protein 2 [K21348]
MFN1 (103286751): mitofusin-1 [K21356; EC 3.6.5.-]
ULK1 (103300408): serine/threonine-protein kinase ULK1 isoform X1 [K21357; EC 2.7.11.1]
CITED2 (103305146): Cbp/p300-interacting transactivator 2 [K21361]
CCZ1 (103299140): vacuolar fusion protein CCZ1 homolog [K27045]

Name of this pathway: Mitophagy - animal - Eptesicus fuscus (big brown bat)
KEGG pathway efus04137
Class: Cellular Processes > Transport and catabolism
